Organism: Alkalihalobacillus trypoxylicola. Proteins placed by automatic annotation (unreviewed entries).

Sub-pathway: 2-amino-4-hydroxy-6-hydroxymethyl-7,8-dihydropteridine diphosphate from 7,8-dihydroneopterin triphosphate
Step 3 of 4: dihydroneopterin aldolase (EC 4.1.2.25). Genes: AZF04_17325 (A0A162ENF2)
  7,8-dihydroneopterin = 6-hydroxymethyl-7,8-dihydropterin + glycolaldehyde [RHEA:10540]
Step 4 of 4: 2-amino-4-hydroxy-6-hydroxymethyldihydropteridine diphosphokinase (EC 2.7.6.3). Genes: AZF04_17330 (A0A161PI82)
  6-hydroxymethyl-7,8-dihydropterin + ATP = (7,8-dihydropterin-6-yl)methyl diphosphate + AMP + H(+) [RHEA:11412]

Sub-pathway: 7,8-dihydrofolate from 2-amino-4-hydroxy-6-hydroxymethyl-7,8-dihydropteridine diphosphate and 4-aminobenzoate
Step 1 of 2: dihydropteroate synthase (EC 2.5.1.15). Genes: AZF04_17320 (A0A162ENE7)
  (7,8-dihydropterin-6-yl)methyl diphosphate + 4-aminobenzoate = 7,8-dihydropteroate + diphosphate [RHEA:19949]

Sub-pathway: 5,6,7,8-tetrahydrofolate from 7,8-dihydrofolate
Step 1 of 1: dihydrofolate reductase (EC 1.5.1.3). Genes: AZF04_16475 (A0A161PIN2)
  (6S)-5,6,7,8-tetrahydrofolate + NADP(+) = 7,8-dihydrofolate + NADPH + H(+) [RHEA:15009]

Pathway: tetrahydrofolate biosynthesis (cofactor biosynthesis) in Alkalihalobacillus trypoxylicola.
